Pathway: Thiamine metabolism - Marinomonas pontica
KEGG pathway mpon00730
Organism: Marinomonas pontica (Prokaryotes > Bacteria > other Gammaproteobacteria > Marinomonas)
Genes are placed on KEGG's reference pathway by orthology. The organism may not use every step.
Only part of this genome's gene assignments is listed here.
Class: Metabolism > Metabolism of cofactors and vitamins

[Thiamine biosynthesis, prokaryotes, AIR (+ DXP/tyrosine) => TMP/TPP (module M00127, partly present)]
Step 1: Sulfur-carrier protein => Adenylyl-[sulfur-carrier protein]. Reaction R07459.
Step 2: Adenylyl-[sulfur-carrier protein] => Thiocarboxy-[sulfur-carrier protein]. [Enzyme]-S-sulfanylcysteine + Adenylyl-[sulfur-carrier protein] + Reduced acceptor <=> AMP + Thiocarboxy-[sulfur-carrier protein] + [Enzyme]-cysteine + Acceptor (R07461, EC 2.8.1.4). Catalysed by tRNA uracil 4-sulfurtransferase: thiI (MACH16_27870).
Step 3: New starting compound: L-Tyrosine => Iminoglycine. L-Tyrosine + S-Adenosyl-L-methionine + Reduced acceptor <=> Iminoglycine + 4-Cresol + 5'-Deoxyadenosine + L-Methionine + Acceptor (R10246, EC 4.1.99.19). Catalysed by 2-iminoacetate synthase: thiH (MACH16_13600).
Step 4: 1-Deoxy-D-xylulose 5-phosphate + Iminoglycine + Thiocarboxy-[sulfur-carrier protein] => 2-[(2R,5Z)-2-Carboxy-4-methylthiazol-5(2H)-ylidene]ethyl phosphate. 1-Deoxy-D-xylulose 5-phosphate + Iminoglycine + Thiocarboxy-[sulfur-carrier protein] <=> 2-[(2R,5Z)-2-Carboxy-4-methylthiazol-5(2H)-ylidene]ethyl phosphate + Sulfur-carrier protein + 2 H2O (R10247, EC 2.8.1.10). Catalysed by thiazole synthase: thiG (MACH16_13590).
Step 5: 2-[(2R,5Z)-2-Carboxy-4-methylthiazol-5(2H)-ylidene]ethyl phosphate => 2-(2-Carboxy-4-methylthiazol-5-yl)ethyl phosphate. Reaction R09977.
Step 6: New starting compound: Aminoimidazole ribotide => 4-Amino-2-methyl-5-(phosphooxymethyl)pyrimidine. Aminoimidazole ribotide + S-Adenosyl-L-methionine <=> 4-Amino-2-methyl-5-(phosphooxymethyl)pyrimidine + 5'-Deoxyadenosine + L-Methionine + Formate + CO (R03472, EC 4.1.99.17). Catalysed by phosphomethylpyrimidine synthase: thiC (MACH16_13560).
Step 7: 4-Amino-2-methyl-5-(phosphooxymethyl)pyrimidine => 4-Amino-5-hydroxymethyl-2-methylpyrimidine diphosphate. ATP + 4-Amino-2-methyl-5-(phosphooxymethyl)pyrimidine <=> ADP + 4-Amino-5-hydroxymethyl-2-methylpyrimidine diphosphate (R04509, EC 2.7.4.7). Catalysed by hydroxymethylpyrimidine kinase / phosphomethylpyrimidine kinase / thiamine-phosphate diphosphorylase: MACH16_13570.
Step 8: 4-Amino-5-hydroxymethyl-2-methylpyrimidine diphosphate + 2-(2-Carboxy-4-methylthiazol-5-yl)ethyl phosphate => Thiamin monophosphate. 4-Amino-5-hydroxymethyl-2-methylpyrimidine diphosphate + 2-(2-Carboxy-4-methylthiazol-5-yl)ethyl phosphate <=> Thiamin monophosphate + Diphosphate + CO2 (R10712, EC 2.5.1.3). Catalysed by hydroxymethylpyrimidine kinase / phosphomethylpyrimidine kinase / thiamine-phosphate diphosphorylase: MACH16_13570.
Step 9: Thiamin monophosphate => Thiamin diphosphate. ATP + Thiamin monophosphate <=> ADP + Thiamin diphosphate (R00617, EC 2.7.4.16). Catalysed by thiamine-monophosphate kinase: thiL (MACH16_28880).

[Thiamine salvage pathway, HMP/HET => TMP (module M00899, partly present)]
Step 1: 5-(2-Hydroxyethyl)-4-methylthiazole => 4-Methyl-5-(2-phosphooxyethyl)thiazole. Reaction R04448.
Step 2: New starting compound: 4-Amino-5-hydroxymethyl-2-methylpyrimidine => 4-Amino-2-methyl-5-(phosphooxymethyl)pyrimidine. ATP + 4-Amino-5-hydroxymethyl-2-methylpyrimidine <=> ADP + 4-Amino-2-methyl-5-(phosphooxymethyl)pyrimidine (R03471, EC 2.7.1.49). Catalysed by hydroxymethylpyrimidine kinase / phosphomethylpyrimidine kinase / thiamine-phosphate diphosphorylase: MACH16_13570.
Step 3: 4-Amino-2-methyl-5-(phosphooxymethyl)pyrimidine => 4-Amino-5-hydroxymethyl-2-methylpyrimidine diphosphate. Reaction R04509 (MACH16_13570), as in step 7 of module M00127.
Step 4: 4-Amino-5-hydroxymethyl-2-methylpyrimidine diphosphate + 4-Methyl-5-(2-phosphooxyethyl)thiazole => Thiamin monophosphate. 4-Amino-5-hydroxymethyl-2-methylpyrimidine diphosphate + 4-Methyl-5-(2-phosphooxyethyl)thiazole <=> Diphosphate + Thiamin monophosphate (R03223, EC 2.5.1.3). Catalysed by hydroxymethylpyrimidine kinase / phosphomethylpyrimidine kinase / thiamine-phosphate diphosphorylase: MACH16_13570.

[Further reactions]
- Thiamin monophosphate => Thiamine. Thiamin monophosphate + H2O <=> Thiamine + Orthophosphate (R02135, EC 3.1.3.100). Catalysed by ribosome biogenesis GTPase / thiamine phosphate phosphatase: rsgA2 (MACH16_10460), rsgA (MACH16_18650).
- Thiamin diphosphate => Thiamin monophosphate. Thiamin diphosphate + H2O <=> Thiamin monophosphate + Orthophosphate (R00615, EC 3.6.1.-). Catalysed by ribosome biogenesis GTPase / thiamine phosphate phosphatase: rsgA2, rsgA.
- Thiamin diphosphate => Thiamin triphosphate. Thiamin diphosphate + ADP <=> Thiamin triphosphate + AMP (R11319, EC 2.7.4.3). Catalysed by adenylate kinase: adK (MACH16_08510).
- D-Glyceraldehyde 3-phosphate + Pyruvate => 1-Deoxy-D-xylulose 5-phosphate. Pyruvate + D-Glyceraldehyde 3-phosphate <=> 1-Deoxy-D-xylulose 5-phosphate + CO2 (R05636, EC 2.2.1.7). Catalysed by 1-deoxy-D-xylulose-5-phosphate synthase: dxs (MACH16_07920).
- [Enzyme]-cysteine + L-Cysteine => [Enzyme]-S-sulfanylcysteine. [Enzyme]-cysteine + L-Cysteine <=> [Enzyme]-S-sulfanylcysteine + L-Alanine (R07460, EC 2.8.1.7). Catalysed by cysteine desulfurase: iscS (MACH16_09410).
